A KEGG organism pathway
Organism: Corynebacterium sp. SCR221107 (Prokaryotes > Bacteria > Actinomycetota > Corynebacterium)
The steps and any description are KEGG's general ones. This genome's genes are matched to them by orthology.

Reactions:
di-trans,poly-cis-Undecaprenyl diphosphate => di-trans,poly-cis-Undecaprenyl phosphate. di-trans,poly-cis-Undecaprenyl diphosphate + H2O <=> di-trans,poly-cis-Undecaprenyl phosphate + Orthophosphate (R05627, EC 3.6.1.27). Catalysed by undecaprenyl-diphosphatase: PAB09_07085.
UDP-N-acetyl-D-glucosamine + di-trans,poly-cis-Undecaprenyl phosphate => N-Acetyl-alpha-D-glucosaminyl-diphospho-ditrans,octacis-undecaprenol. UDP-N-acetyl-D-glucosamine + di-trans,poly-cis-Undecaprenyl phosphate <=> N-Acetyl-alpha-D-glucosaminyl-diphospho-ditrans,octacis-undecaprenol + UMP (R12859, EC 2.7.8.33). Catalysed by UDP-GlcNAc:undecaprenyl-phosphate/decaprenyl-phosphate GlcNAc-1-phosphate transferase: PAB09_05745.

Name of this pathway: Teichoic acid biosynthesis - Corynebacterium sp. SCR221107
KEGG pathway cors00552
Class: Metabolism > Glycan biosynthesis and metabolism

Teichoic acids (TAs) are a class of cell surface glycopolymers found in the cell wall of Gram-positive bacteria. They are anionic polymers consisting of glycerol phosphate (GroP) or ribitol phosphate (RboP) repeat units linked by phosphodiester bonds. There are two types of teichoic acids: wall teichoic acid (WTA), which is attached to peptidoglycan by a disaccharide linkage unit, and lipoteichoic acid (LTA), which is attached to the plasma membrane by the Glc-DAG anchor. The repat units of both WTA and LTA may further be modified by glycosyl residues and/or D-alanine esters, generating structural variations.
